# Measles - Saimiri boliviensis boliviensis (Bolivian squirrel monkey)
KEGG pathway sbq05162
Organism: Saimiri boliviensis boliviensis (Bolivian squirrel monkey) (Eukaryotes > Animals > Mammals > Primates)
Derived from the reference map by orthology, which does not show that the pathway is active here.
Class: Human Diseases > Infectious disease: viral

Interactions and regulation (reference wiring, genes placed by orthology)
* Key: -> activation, -| inhibition, => induced expression, =| repressed expression, --- binding, -+- dissociation, ..> indirect effect, -/- lost interaction, ... state change.
* CD46 --- MSN
* DDX58 -> MAVS
* MAVS -> TRAF3; CHUK/IKBKB/IKBKG
* TRAF3 -> the complex of IKBKE + TBK1
* the complex of IKBKE + TBK1 -> IRF3 (phosphorylation)
* IRF3 => IFNA13 group (IFNA13, IFNA21, 101032308 [IFNA], 101032622 [IFNA], 101034105 [IFNA], 101034416 [IFNA], 104649849 [IFNA]); IFNB1
* CHUK/IKBKB/IKBKG -> NFKBIB/NFKBIA
* IFIH1 -> MAVS
* NFKB1/RELA => IFNA13 group; IFNB1
* TLR2/TLR4 -> MYD88
* MYD88 -> IRAK1/IRAK4
* IRAK1/IRAK4 -> TRAF6
* TRAF6 -> the complex of MAP3K7 + TAB2
* the complex of MAP3K7 + TAB2 -> CHUK/IKBKB/IKBKG (phosphorylation)
* the complex of MAP3K7 + TAB2 -> MAPK9/MAPK8/MAPK10 (indirect effect)
* MAPK9/MAPK8/MAPK10 -> JUN/FOS
* JUN/FOS => IL1A/IL1B; IL6; IL12A/IL12B
* TLR7/101052925 [TLR9] -> MYD88
* IRAK1/IRAK4 -> IRF7
* IRF7 => IFNA13 group; IFNB1
* IFNA21 group (IFNA13, IFNA21, IFNB1, 101032308 [IFNA], 101032622 [IFNA], 101034105 [IFNA], 101034416 [IFNA], 104649849 [IFNA]) -> IFNAR1
* IFNAR1 --- JAK1/TYK2
* JAK1/TYK2 -> STAT1/STAT2 (phosphorylation)
* STAT1/STAT2 --- IRF9
* IRF9 => OAS2/OAS3/OAS1; ADAR; MX1/MX2; EIF2AK2
* GNB2L1 --- IFNAR1; STAT1/STAT2
* TNFAIP3 -| TRAF6
* NFKB1/RELA => IL1A/IL1B; IL6; IL12A/IL12B
* EIF2AK2 phosphorylates EIF2S1
* FASLG -> FAS
* FAS -> FADD
* FADD -> CASP8
* CASP8 -> CASP3; BID
* BID -> BAX; BAK1
* RCHY1 -| TP53 (ubiquitination)
* TP73 => 101034279 [BBC3]/104653273 [BBC3]
* TRADD -> FADD
* BAD -| BCL2; BCL2L1
* BCL2 -| BAX; BAK1
* 101033270 [CYC]/101034412 [CYC] -> CASP9
* CASP9 -> CASP3
* APAF1 -> CASP9
* CDKN1B -| the complex of CCND1 group (CCND1, CCND2, CCND3, CCNE2, CCNE1) + CDK4/CDK6/CDK2
* IL2 -> IL2RA/IL2RB/IL2RG
* IL2RA/IL2RB/IL2RG --- JAK1/JAK3
* JAK1/JAK3 -> STAT3/STAT5B/101049987 [STAT5A] (phosphorylation)
* CD28 -> PIK3R1 group (PIK3R1, PIK3R2, PIK3R3, PIK3CB, PIK3CA, PIK3CD) (indirect effect)
* PIK3R1 group -> Phosphatidylinositol-3,4,5-trisphosphate
* Phosphatidylinositol-3,4,5-trisphosphate -> AKT1/AKT2/AKT3
* AKT1/AKT2/AKT3 -| GSK3B (phosphorylation)
* CBLB -| PIK3R1 group (ubiquitination)
* SLAMF1 -| IL12A/IL12B (repression)
* FCGR2B -| IL12A/IL12B (repression)

Genes
* PIK3CB (101027982): phosphatidylinositol 4,5-bisphosphate 3-kinase catalytic subunit beta isoform isoform X1 [K00922; EC 2.7.1.153]
* PIK3CA (101029768): phosphatidylinositol 4,5-bisphosphate 3-kinase catalytic subunit alpha isoform [K00922; EC 2.7.1.153]
* PIK3CD (101052779): phosphatidylinositol 4,5-bisphosphate 3-kinase catalytic subunit delta isoform isoform X1 [K00922; EC 2.7.1.153]
* APAF1 (101048222): apoptotic protease-activating factor 1 [K02084]
* CDK4 (101040767): cyclin-dependent kinase 4 [K02089; EC 2.7.11.22]
* CDK6 (101040507): cyclin-dependent kinase 6 [K02091; EC 2.7.11.22]
* BAD (101049631): bcl2-associated agonist of cell death [K02158]
* BAX (101050177): apoptosis regulator BAX [K02159]
* BCL2 (101051366): apoptosis regulator Bcl-2 [K02161]
* CASP3 (101029697): caspase-3 isoform X1 [K02187; EC 3.4.22.56]
* CDK2 (101053477): cyclin-dependent kinase 2 [K02206; EC 2.7.11.22]
* FADD (101046905): FAS-associated death domain protein [K02373]
* NFKB1 (101035787): nuclear factor NF-kappa-B p105 subunit isoform X1 [K02580]
* NFKBIB (104650103): NF-kappa-B inhibitor beta [K02581]
* PIK3R1 (101032496): phosphatidylinositol 3-kinase regulatory subunit alpha isoform X1 [K02649]
* PIK3R2 (101033359): phosphatidylinositol 3-kinase regulatory subunit beta [K02649]
* PIK3R3 (101050592): phosphatidylinositol 3-kinase regulatory subunit gamma isoform X1 [K02649]
* GSK3B (101051107): glycogen synthase kinase-3 beta isoform X2 [K03083; EC 2.7.11.26]
* CSNK2A1 (101039128): casein kinase II subunit alpha [K03097; EC 2.7.11.1]
* CSNK2A2 (101048418): casein kinase II subunit alpha' [K03097; EC 2.7.11.1]
* CSNK2B (101027852): casein kinase II subunit beta [K03115]
* TRADD (101050794): tumor necrosis factor receptor type 1-associated DEATH domain protein isoform X1 [K03171]
* TRAF3 (101043245): TNF receptor-associated factor 3 [K03174]
* TRAF6 (101033308): TNF receptor-associated factor 6 isoform X1 [K03175; EC 2.3.2.27]
* EIF2S1 (101032811): eukaryotic translation initiation factor 2 subunit 1 isoform X2 [K03237]
* EIF3H (101028407): eukaryotic translation initiation factor 3 subunit H [K03247]
* HSPA8 (101032912): heat shock cognate 71 kDa protein [K03283]
* HSPA1A (101049152): heat shock 70 kDa protein 1A/1B [K03283]
* HSPA1L (101049467): heat shock 70 kDa protein 1-like [K03283]
* HSPA6 (101050736): heat shock 70 kDa protein 6 [K03283]
* CD46 (101044625): membrane cofactor protein isoform X1 [K04007]
* FOS (101046701): proto-oncogene c-Fos [K04379]
* IL1A (101033360): interleukin-1 alpha [K04383]
* FASLG (101035660): tumor necrosis factor ligand superfamily member 6 isoform X1 [K04389]
* FAS (101035635): tumor necrosis factor receptor superfamily member 6 [K04390]
* CASP8 (101053601): caspase-8 isoform X1 [K04398; EC 3.4.22.61]
* CASP9 (101051525): caspase-9 isoform X1 [K04399; EC 3.4.22.62]
* TAB2 (101040230): TGF-beta-activated kinase 1 and MAP3K7-binding protein 2 [K04404]
* MAP3K7 (101045636): mitogen-activated protein kinase kinase kinase 7 isoform X1 [K04427; EC 2.7.11.25]
* MAPK9 (101027742): mitogen-activated protein kinase 9 isoform X4 [K04440; EC 2.7.11.24]
* MAPK8 (101039160): mitogen-activated protein kinase 8 isoform X1 [K04440; EC 2.7.11.24]
* MAPK10 (101048066): mitogen-activated protein kinase 10 isoform X1 [K04440; EC 2.7.11.24]
* JUN (101043809): transcription factor AP-1 [K04448]
* TP53 (101043647): cellular tumor antigen p53 [K04451]
* AKT1 (101034861): RAC-alpha serine/threonine-protein kinase [K04456; EC 2.7.11.1]
* AKT2 (101040766): RAC-beta serine/threonine-protein kinase isoform X1 [K04456; EC 2.7.11.1]
* AKT3 (101045714): RAC-gamma serine/threonine-protein kinase isoform X1 [K04456; EC 2.7.11.1]
* CHUK (101044006): inhibitor of nuclear factor kappa-B kinase subunit alpha [K04467; EC 2.7.11.10]
* CCND1 (101047858): G1/S-specific cyclin-D1 isoform X1 [K04503]
* IL1B (101033664): interleukin-1 beta [K04519]
* BCL2L1 (101039294): bcl-2-like protein 1 isoform X1 [K04570]
* STAT3 (101049662): signal transducer and activator of transcription 3 [K04692]
* IRF9 (101051991): LOW QUALITY PROTEIN: interferon regulatory factor 9 [K04693]
* BID (101040331): BH3-interacting domain death agonist [K04726]
* MYD88 (101052794): myeloid differentiation primary response protein MyD88 [K04729]
* IRAK1 (101052342): interleukin-1 receptor-associated kinase 1 [K04730; EC 2.7.11.1]
* IRAK4 (101029005): interleukin-1 receptor-associated kinase 4 isoform X1 [K04733; EC 2.7.11.1]
* NFKBIA (101048714): NF-kappa-B inhibitor alpha [K04734]
* RELA (101035406): transcription factor p65 [K04735]
* IL2RA (101036589): interleukin-2 receptor subunit alpha isoform X1 [K05068]
* IL2RB (101030332): interleukin-2 receptor subunit beta [K05069]
* IL2RG (101047979): cytokine receptor common subunit gamma isoform X1 [K05070]
* IFNAR1 (101035044): interferon alpha/beta receptor 1 [K05130]
* TLR7 (101035195): toll-like receptor 7 [K05404]
* IL6 (101034757): interleukin-6 [K05405]
* IL12A (101044358): interleukin-12 subunit alpha [K05406]
* TBK1 (101053608): serine/threonine-protein kinase TBK1 [K05410; EC 2.7.11.10]
* IRF3 (101033122): interferon regulatory factor 3 isoform X1 [K05411]
* 101032308: interferon alpha-8-like [K05414]
* 101032622: interferon alpha-2-like [K05414]
* IFNA13 (101032943): interferon alpha-1/13 [K05414]
* 101034105: interferon alpha-8-like [K05414]
* 101034416: interferon alpha-5-like [K05414]
* IFNA21 (101034728): interferon alpha-21 [K05414]
* 104649849: interferon alpha-5-like [K05414]
* IFNB1 (101035681): interferon beta [K05415]
* IL12B (101049311): interleukin-12 subunit beta [K05425]
* IL2 (101028427): interleukin-2 [K05429]
* MSN (101031642): moesin [K05763]
* CD3D (101029738): T-cell surface glycoprotein CD3 delta chain [K06450]
* CD3E (101030803): T-cell surface glycoprotein CD3 epsilon chain [K06451]
* CD3G (101029105): T-cell surface glycoprotein CD3 gamma chain [K06452]
* CD28 (101043195): T-cell-specific surface glycoprotein CD28 isoform X1 [K06470]
* SLAMF1 (101041278): signaling lymphocytic activation molecule [K06536]
* 101034477: CD209 antigen-like protein 2 isoform X1 [K06563]
* CDKN1B (101030975): cyclin-dependent kinase inhibitor 1B [K06624]
* CCNE2 (101036684): G1/S-specific cyclin-E2 [K06626]
* CCNE1 (101052282): G1/S-specific cyclin-E1 [K06626]
* IKBKB (101052971): inhibitor of nuclear factor kappa-B kinase subunit beta [K07209; EC 2.7.11.10]
* IKBKG (101043425): NF-kappa-B essential modulator isoform X1 [K07210]
* IKBKE (101027871): inhibitor of nuclear factor kappa-B kinase subunit epsilon isoform X1 [K07211; EC 2.7.11.10]
* RAB9A (101040062): Ras-related protein Rab-9A [K07899]
* RAB9B (101027851): Ras-related protein Rab-9B [K07900]
* 101033270: cytochrome c [K08738]
* 101034412: cytochrome c [K08738]
* IRF7 (101034616): interferon regulatory factor 7 [K09447]
* 101034279: bcl-2-binding component 3 [K10132]
* 104653273: bcl-2-binding component 3-like [K10132]
* RCHY1 (101054077): RING finger and CHY zinc finger domain-containing protein 1 [K10144; EC 2.3.2.27]
* TP73 (101036272): tumor protein p73 isoform X1 [K10148]
* CCND2 (101049141): G1/S-specific cyclin-D2 [K10151]
* CCND3 (101047749): G1/S-specific cyclin-D3 isoform X1 [K10152]
* TLR2 (101045472): toll-like receptor 2 [K10159]
* TLR4 (101043935): toll-like receptor 4 isoform X1 [K10160]
* 101052925: toll-like receptor 9 isoform X3 [K10161]
* 101031681: uncharacterized protein LOC101031681 [K10785]
* JAK1 (101031615): tyrosine-protein kinase JAK1 [K11217; EC 2.7.10.2]
* JAK3 (101034707): LOW QUALITY PROTEIN: tyrosine-protein kinase JAK3 [K11218; EC 2.7.10.2]
* TYK2 (101028662): non-receptor tyrosine-protein kinase TYK2 [K11219; EC 2.7.10.2]
* STAT1 (101030811): signal transducer and activator of transcription 1-alpha/beta [K11220]
* STAT2 (101029836): signal transducer and activator of transcription 2 [K11221]
* 101049987: signal transducer and activator of transcription 5A [K11223]
* STAT5B (101043203): signal transducer and activator of transcription 5B isoform X1 [K11224]
* TNFAIP3 (101052980): tumor necrosis factor alpha-induced protein 3 [K11859; EC 3.4.19.12]
* FCGR2B (101039367): low affinity immunoglobulin gamma Fc region receptor II-b isoform X2 [K12560]
* DDX58 (101044233): probable ATP-dependent RNA helicase DDX58 [K12646; EC 5.6.2.6]
* IFIH1 (101040725): interferon-induced helicase C domain-containing protein 1 [K12647; EC 5.6.2.6]
* MAVS (101035231): mitochondrial antiviral-signaling protein [K12648]
* ADAR (101031414): double-stranded RNA-specific adenosine deaminase [K12968; EC 3.5.4.37]
* BAK1 (101041291): bcl-2 homologous antagonist/killer [K14021]
* OAS2 (101043239): 2'-5'-oligoadenylate synthase 2 isoform X1 [K14216; EC 2.7.7.84]
* OAS3 (101043563): 2'-5'-oligoadenylate synthase 3 [K14216; EC 2.7.7.84]
* OAS1 (101043879): 2'-5'-oligoadenylate synthase 1 isoform X1 [K14216; EC 2.7.7.84]
* GNB2L1 (101052468): guanine nucleotide-binding protein subunit beta-2-like 1 [K14753]
* MX1 (101040665): interferon-induced GTP-binding protein Mx [K14754]
* MX2 (101040991): interferon-induced GTP-binding protein Mx [K14754]
* EIF2AK2 (101053943): interferon-induced, double-stranded RNA-activated protein kinase [K16195; EC 2.7.11.1]
* CBLB (101035841): E3 ubiquitin-protein ligase CBL-B isoform X1 [K22517; EC 2.3.2.27]
